# Tyrosine metabolism - Martelella lutilitoris
KEGG pathway mlut00350
Organism: Martelella lutilitoris (Prokaryotes > Bacteria > Alphaproteobacteria > Martelella)
Derived from the reference map by orthology, which does not show that the pathway is active here.
Class: Metabolism > Amino acid metabolism

Reactions:
  L-Tyrosine <=> 3-(4-Hydroxyphenyl)pyruvate. L-Tyrosine + 2-Oxoglutarate <=> 3-(4-Hydroxyphenyl)pyruvate + L-Glutamate (R00734, EC 2.6.1.1, 2.6.1.9). Catalysed by aspartate aminotransferase: JET14_05690; histidinol-phosphate aminotransferase: JET14_02500, JET14_12705.
  4-Maleylacetoacetate <=> 4-Fumarylacetoacetate (R03181, EC 5.2.1.2). Catalysed by maleylacetoacetate isomerase: maiA (JET14_03615).
  2,5-Dihydroxybenzoate => Maleylpyruvate. 2,5-Dihydroxybenzoate + Oxygen <=> Maleylpyruvate (R02656, EC 1.13.11.4). Catalysed by gentisate 1,2-dioxygenase: JET14_03630.
  Maleylpyruvate <=> 3-Fumarylpyruvate (R03868, EC 5.2.1.4). Catalysed by maleylpyruvate isomerase: JET14_03625.
  3-Fumarylpyruvate => Pyruvate + Fumarate. 3-Fumarylpyruvate + H2O <=> Fumarate + Pyruvate (R01085, EC 3.7.1.20). Catalysed by fumarylpyruvate hydrolase: JET14_03620, JET14_07290.
  2,4-Dihydroxyhept-2-enedioate => Succinate semialdehyde. Succinate semialdehyde + Pyruvate <=> 2,4-Dihydroxyhept-2-enedioate (R01647, EC 4.1.2.52). Catalysed by 4-hydroxy-2-oxoheptanedioate aldolase: JET14_17375.
  Succinate semialdehyde => Succinate. Succinate semialdehyde + NAD+ + H2O <=> Succinate + NADH + H+ (R00713, EC 1.2.1.16). Catalysed by succinate-semialdehyde dehydrogenase / glutarate-semialdehyde dehydrogenase: JET14_03355, JET14_17385, JET14_22120.
  Succinate semialdehyde => Succinate. Succinate semialdehyde + NADP+ + H2O <=> Succinate + NADPH + H+ (R00714, EC 1.2.1.16, 1.2.1.79). Catalysed by succinate-semialdehyde dehydrogenase / glutarate-semialdehyde dehydrogenase: JET14_03355, JET14_17385, JET14_22120.
  3,4-Dihydroxyphenylethyleneglycol <=> 3,4-Dihydroxymandelaldehyde. 3,4-Dihydroxyphenylethyleneglycol + NAD+ <=> 3,4-Dihydroxymandelaldehyde + NADH + H+ (R04880, EC 1.1.1.1). Catalysed by S-(hydroxymethyl)glutathione dehydrogenase / alcohol dehydrogenase: JET14_10240; acetaldehyde dehydrogenase / alcohol dehydrogenase: adhE (JET14_02275).
